Upstream protein: Ifih1
Organism: Mus musculus (translated from human by orthology)
Modification: phosphorylation
Evidence: text mining, prediction, high-throughput screens or automatic expansion of pathway diagrams; not curated as such by hand; the effect may be indirect
Protein name: Interferon-induced helicase C domain-containing protein 1

Proteins and sites reported downstream:
- Ikbkb: Ser177 [REACH; PMID 26643317]